Pathway: Glyoxylate and dicarboxylate metabolism - Acinetobacter cumulans
KEGG pathway acum00630
Organism: Acinetobacter cumulans (Prokaryotes > Bacteria > other Gammaproteobacteria > Acinetobacter)
Projected from a reference pathway through KEGG orthologs, so not all of it need apply to this organism.
Class: Metabolism > Carbohydrate metabolism

## Glyoxylate cycle (module M00012, complete in this genome)
1) Acetyl-CoA + Oxaloacetate <=> Citrate. Citrate + CoA <=> Acetyl-CoA + H2O + Oxaloacetate (R00351, EC 2.3.3.1, 2.3.3.5). Catalysed by citrate synthase: gltA (C9E88_008285); 2-methylcitrate synthase: prpC (C9E88_011080).
2) Citrate <=> cis-Aconitate. Citrate <=> cis-Aconitate + H2O (R01325, EC 4.2.1.3). Catalysed by aconitate hydratase 2 / 2-methylisocitrate dehydratase: C9E88_013100.
3) cis-Aconitate <=> Isocitrate. Isocitrate <=> cis-Aconitate + H2O (R01900, EC 4.2.1.3). Catalysed by aconitate hydratase 2 / 2-methylisocitrate dehydratase: C9E88_013100.
4) Isocitrate => Glyoxylate. Isocitrate <=> Succinate + Glyoxylate (R00479, EC 4.1.3.1). Catalysed by isocitrate/methylisocitrate lyase: C9E88_016395, C9E88_17430.
5) Acetyl-CoA + Glyoxylate <=> (S)-Malate. (S)-Malate + CoA <=> Acetyl-CoA + H2O + Glyoxylate (R00472, EC 2.3.3.9). Catalysed by malate synthase: C9E88_013595.
6) (S)-Malate <=> Oxaloacetate. (S)-Malate + NAD+ <=> Oxaloacetate + NADH + H+ (R00342, EC 1.1.1.37). Catalysed by malate dehydrogenase: C9E88_001665.

## Further reactions
* Acetyl-CoA => Acetoacetyl-CoA. 2 Acetyl-CoA <=> CoA + Acetoacetyl-CoA (R00238, EC 2.3.1.9). Catalysed by acetyl-CoA C-acetyltransferase: C9E88_000645, C9E88_000685, C9E88_012505, C9E88_013475.
* 2-Phosphoglycolate => Glycolate. 2-Phosphoglycolate + H2O <=> Glycolate + Orthophosphate (R01334, EC 3.1.3.18). Catalysed by phosphoglycolate phosphatase: C9E88_000350, C9E88_005460, C9E88_006000.
* Hydrogen peroxide => Oxygen. 2 Hydrogen peroxide <=> Oxygen + 2 H2O (R00009, EC 1.11.1.6). Catalysed by catalase: C9E88_004685.
* Glycine => L-Serine. 5,10-Methylenetetrahydrofolate + Glycine + H2O <=> Tetrahydrofolate + L-Serine (R00945, EC 2.1.2.1). Catalysed by glycine hydroxymethyltransferase: C9E88_014480.
* Hydroxypyruvate => D-Glycerate. D-Glycerate + NAD+ <=> Hydroxypyruvate + NADH + H+ (R01388, EC 1.1.1.29, 1.1.1.81). Catalysed by glycerate dehydrogenase: C9E88_005885; glyoxylate/hydroxypyruvate/2-ketogluconate reductase: C9E88_009950.
* Hydroxypyruvate => D-Glycerate. D-Glycerate + NADP+ <=> Hydroxypyruvate + NADPH + H+ (R01392, EC 1.1.1.79, 1.1.1.81). Catalysed by glyoxylate/hydroxypyruvate/2-ketogluconate reductase: C9E88_009950.
* Glycine => Ammonia. Glycine + Tetrahydrofolate + NAD+ <=> 5,10-Methylenetetrahydrofolate + Ammonia + CO2 + NADH + H+ (R01221, EC 1.4.1.27). Catalysed by dihydrolipoyl dehydrogenase: C9E88_001595, lpdA (C9E88_008320); glycine cleavage system H protein: gcvH (C9E88_012585).
* Glycolate <=> Glyoxylate. Glycolate + NADP+ <=> Glyoxylate + NADPH + H+ (R00465, EC 1.1.1.79). Catalysed by glyoxylate/hydroxypyruvate/2-ketogluconate reductase: C9E88_009950.
* Glycolate <=> Glyoxylate. Glycolate + NAD+ <=> Glyoxylate + NADH + H+ (R00717, EC 1.1.1.29). Catalysed by glycerate dehydrogenase: C9E88_005885.
* L-Glutamate => L-Glutamine. ATP + L-Glutamate + Ammonia <=> ADP + Orthophosphate + L-Glutamine (R00253, EC 6.3.1.2). Catalysed by glutamine synthetase: glnA (C9E88_009115).
* Hydroxypyruvate <=> 2-Hydroxy-3-oxopropanoate (R01394, EC 5.3.1.22). Catalysed by hydroxypyruvate isomerase: C9E88_001300.
* D-Glycerate => 2-Phospho-D-glycerate. D-Glycerate + ATP <=> 2-Phospho-D-glycerate + ADP (R08572, EC 2.7.1.165). Catalysed by glycerate 2-kinase: C9E88_006315.
* Acetate => Acetyl-CoA. ATP + Acetate + CoA <=> AMP + Diphosphate + Acetyl-CoA (R00235, EC 6.2.1.1). Catalysed by acetyl-CoA synthetase: acs (C9E88_005015), C9E88_013230.
* N-Formylderivatives => Formate. 10-Formyltetrahydrofolate + H2O <=> Formate + Tetrahydrofolate (R00944, EC 3.5.1.10). Catalysed by formyltetrahydrofolate deformylase: purU (C9E88_006385).

## Modules complete in this genome
* Glyoxylate cycle (M00012)
